# Nucleotide metabolism > purines > ribonucleotide (RN) anabolism > bifunctional 5-aminoimidazole-4-carboxamide RN transformylase and IMP cyclohydrolase

Organism: Chenopodium quinoa
Source: MapMan bin assignment (PLAZA 5.0)

Genes assigned to this bin (3):
- AUR62015011
- AUR62022320
- LOC110682811 (bifunctional purine biosynthesis protein PurH-like)

Identifier: 6.1.1.9
Parent bin: Nucleotide metabolism > purines > ribonucleotide (RN) anabolism
